Pentose phosphate pathway in Prevotella corporis DSM 18810 JCM 8529
Subsystem of EMBL GEMs Prevotella corporis DSM 18810 JCM 8529, a genome-scale metabolic model of Prevotella corporis DSM 18810 JCM 8529. It holds 7 reactions and 5 genes.
The model file names no subsystems; reactions are grouped by the subsystem or pathway that their identifiers have in BiGG, VMH, KEGG or MetaCyc, so a group may be only a fragment of its pathway.

1. Glucose 6 phosphate isomerase (G6PI), EC 5.3.1.9
   D-Glucose 6-phosphate ⇌ Beta D glucose 6 phosphate  (cytosol)
   Genes: H515_RS0100855

2. Ribose-5-phosphate isomerase (RPI), EC 5.3.1.6
   Alpha-D-Ribose 5-phosphate ⇌ D-Ribulose 5-phosphate  (cytosol)
   Genes: H515_RS0109805

3. Ribulose 5-phosphate 3-epimerase (RPE), EC 5.1.3.1
   D-Ribulose 5-phosphate ⇌ D-Xylulose 5-phosphate  (cytosol)
   Genes: rpe

4. Transketolase (TKT1), EC 2.2.1.1
   Alpha-D-Ribose 5-phosphate + D-Xylulose 5-phosphate ⇌ Glyceraldehyde 3-phosphate + Sedoheptulose 7-phosphate  (cytosol)
   Genes: H515_RS0109800

5. Transketolase (TKT2), EC 2.2.1.1
   D-Erythrose 4-phosphate + D-Xylulose 5-phosphate ⇌ D-Fructose 6-phosphate + Glyceraldehyde 3-phosphate  (cytosol)
   Genes: H515_RS0109800

6. Phosphofructokinase (s7p) (PFK_3), EC 2.7.1.11
   ATP + Sedoheptulose 7-phosphate → ADP + H+ + Sedoheptulose 1,7-bisphosphate  (cytosol)
   Genes: pfkA

7. Sedoheptulose 1,7-bisphosphate D-glyceraldehyde-3-phosphate-lyase (FBA3), EC 4.1.2.13
   Sedoheptulose 1,7-bisphosphate ⇌ Dihydroxyacetone phosphate + D-Erythrose 4-phosphate  (cytosol)

Genes: H515_RS0100855, pfkA, rpe, H515_RS0109805, H515_RS0109800